Kif5b
Organism: Rattus norvegicus (translated from human by orthology)
Evidence: text mining, prediction, high-throughput screens or automatic expansion of pathway diagrams; not curated as such by hand
Identifier: Q2PQA9
Protein name: Kinesin-1 heavy chain

Text-mined or predicted regulation:
1. Neurod6 induces transcription of Kif5b [GEREDB; PMID 19743964]
2. Transcription factors without a cited paper, each regulates transcription of Kif5b: A0A8I5ZMQ8, Foxa1, Gata3, Hnf4a, Spi1, Tfap2c [PAZAR, DoRothEA confidence D]; A0A8I5ZPH2 [ReMap, DoRothEA confidence D]